L-leucine biosynthesis in Zhihengliuella halotolerans

Class: Amino-acid biosynthesis. Proteins placed by automatic annotation (unreviewed entries).

Sub-pathway: L-leucine from 3-methyl-2-oxobutanoate
Step 1 of 4: 2-isopropylmalate synthase (EC 2.3.3.13). Genes: leuA (EV380_0938, A0A4Q8ACX7), leuA (EV380_2389, A0A4Q8AGA8)
  3-methyl-2-oxobutanoate + acetyl-CoA + H2O = (2S)-2-isopropylmalate + CoA + H(+) [RHEA:21524]
Step 2 of 4: 3-isopropylmalate dehydratase (EC 4.2.1.33). Genes: leuD (EV380_1149, A0A4Q8ABT0), leuC (EV380_1150, A0A4Q8ADG8)
  (2R,3S)-3-isopropylmalate = (2S)-2-isopropylmalate [RHEA:32287]
Step 3 of 4: 3-isopropylmalate dehydrogenase (EC 1.1.1.85). Genes: leuB (EV380_1170, A0A4V2G9U5)
  (2R,3S)-3-isopropylmalate + NAD(+) = 4-methyl-2-oxopentanoate + CO2 + NADH [RHEA:32271]
Step 4 of 4: branched-chain-amino-acid transaminase (EC 2.6.1.42). Genes: EV380_1169 (A0A4Q8AD76)
  L-valine + 2-oxoglutarate = 3-methyl-2-oxobutanoate + L-glutamate [RHEA:24813]
  L-leucine + 2-oxoglutarate = 4-methyl-2-oxopentanoate + L-glutamate [RHEA:18321]
  L-isoleucine + 2-oxoglutarate = (S)-3-methyl-2-oxopentanoate + L-glutamate [RHEA:24801]
